Organism: Micromonospora sediminicola. Proteins placed by automatic annotation (unreviewed entries).

Member. Genes: GA0070622_4543 (A0A1A9BDA2)
  1,2-di-(9Z-octadecenoyl)-sn-glycero-3-cytidine-5'-diphosphate + 1D-myo-inositol 3-phosphate = 1,2-di-(9Z-octadecenoyl)-sn-glycero-3-phospho-(1D-myo-inositol-3-phosphate) + CMP + H(+) [RHEA:61216]
  a CDP-1,2-diacyl-sn-glycerol + 1D-myo-inositol 3-phosphate = a 1,2-diacyl-sn-glycero-3-phospho-(1D-myo-inositol-3-phosphate) + CMP + H(+) [RHEA:60504]

Pathway: phosphatidylinositol phosphate biosynthesis (phospholipid metabolism) in Micromonospora sediminicola.
